# RNA processing > RNA modification > mRNA methylation > adenosine N6-methylation

Organism: Marchantia polymorpha
Source: MapMan bin assignment (MapMan store resource 538)

RNA processing > RNA modification > mRNA methylation > adenosine N6-methylation > adenosine N6-methyltransferase complex (4):
mapoly0005s0162, mapoly0014s0197, mapoly0036s0127, mapoly0061s0094

RNA processing > RNA modification > mRNA methylation > adenosine N6-methylation > E3 ubiquitin ligase (HAKAI) (1):
mapoly0068s0057

Identifier: 16.2.5.1
Parent bin: RNA processing > RNA modification > mRNA methylation
Child terms with annotated genes: RNA processing > RNA modification > mRNA methylation > adenosine N6-methylation > adenosine N6-methyltransferase complex (4); RNA processing > RNA modification > mRNA methylation > adenosine N6-methylation > E3 ubiquitin ligase (HAKAI) (1)
